Organism: Yersinia pestis CO92
Source: YPES214092Cyc 21.5 (computationally predicted pathway/genome database)

Reaction steps:
1. L-threonine => (2Z)-2-aminobut-2-enoate + H2O + H+
   enzyme: threonine dehydratase, encoded by ilvA (YPO3896)
2. (2Z)-2-aminobut-2-enoate => 2-iminobutanoate (spontaneous)
   part of the overall reaction L-threonine => 2-oxobutanoate + ammonium
   enzyme: threonine dehydratase, encoded by ilvA (YPO3896)
3. H+ + 2-iminobutanoate + H2O => 2-oxobutanoate + ammonium (EC 3.5.99; spontaneous)
   part of the overall reaction L-threonine => 2-oxobutanoate + ammonium
   enzyme: threonine dehydratase, encoded by ilvA (YPO3896)
   follows step 1
4. H+ + pyruvate + 2-oxobutanoate => (S)-2-aceto-2-hydroxybutanoate + CO2 (EC 2.2.1.6)
   enzyme: acetolactate synthase 2 regulatory subunit, encoded by ilvM (YPO3900)
   enzyme: acetolactate synthase 2 catalytic subunit, encoded by ilvG (YPO3901)
   enzyme: acetolactate synthase catalytic subunit, encoded by ilvB (YPO2293)
   enzyme: acetolactate synthase 1 regulatory subunit, encoded by ilvN (YPO2294)
   enzyme: acetolactate synthase 3 catalytic subunit, encoded by ilvI (YPO0539)
   enzyme: acetolactate synthase 3 regulatory subunit, encoded by ilvH (YPO0540)
   follows step 1
5. H+ + (S)-2-aceto-2-hydroxybutanoate + NADPH => (R)-2,3-dihydroxy-3-methylpentanoate + NADP+ (EC 1.1.1.86)
   enzyme: ketol-acid reductoisomerase, encoded by ilvC (YPO3888)
6. (R)-2,3-dihydroxy-3-methylpentanoate => (S)-3-methyl-2-oxopentanoate + H2O (EC 4.2.1.9)
   enzyme: dihydroxy-acid dehydratase, encoded by ilvD (YPO3897)
7. L-glutamate + (S)-3-methyl-2-oxopentanoate <=> L-isoleucine + 2-oxoglutarate (EC 2.6.1.42)
   enzyme: branched-chain amino acid aminotransferase, encoded by ilvE (YPO3899)

Genes (9): ilvA, ilvM, ilvG, ilvB, ilvN, ilvI, ilvC, ilvD, YPO_RS20590

This is the pathway isoleucine biosynthesis I (from threonine)

Identifier: ILEUSYN-PWY
Pathway class: L-isoleucine Biosynthesis
Part of: superpathway of leucine, valine, and isoleucine biosynthesis
Linked pathways: L-threonine -> threonine biosynthesis from homoserine
Evidence: computational
